Metabolic network rhea_DICDI of Dictyostelium discoideum (Social amoeba): one group of reactions.

- protoporphyrin ferrochelatase: protoporphyrin IX + Fe(2+) <=> heme b + 2 H(+) [generic compartment 1]. Genes: hemH

Group: Lyases: aTP-independent chelatases (EC 4.98)
